# Proteasome - Liolophura japonica (common chiton)
KEGG pathway ljp03050
Organism: Liolophura japonica (common chiton) (Eukaryotes > Animals > other Protostomes > Mollusks)
The steps and any description are KEGG's general ones. This genome's genes are matched to them by orthology.
Only part of this genome's gene assignments is listed here.
Class: Genetic Information Processing > Folding, sorting and degradation

Genes
* 135476899: proteasome subunit alpha type-1-like [K02725; EC 3.4.25.1]
* 135482409: proteasome subunit alpha type-2 [K02726; EC 3.4.25.1]
* 135467906: proteasome subunit alpha type-3-like [K02727; EC 3.4.25.1]
* 135473987: proteasome subunit alpha type-4-like isoform X1 [K02728; EC 3.4.25.1]
* 135470595: proteasome subunit alpha type-5 [K02729; EC 3.4.25.1]
* 135468050: proteasome subunit alpha type-6-like [K02730; EC 3.4.25.1]
* 135465632: proteasome subunit alpha type-7-like [K02731; EC 3.4.25.1]
* 135480307: proteasome subunit beta type-1-like [K02732; EC 3.4.25.1]
* 135471194: proteasome subunit beta type-2-like [K02734; EC 3.4.25.1]
* 135481382: proteasome subunit beta type-3 [K02735; EC 3.4.25.1]
* 135462884: proteasome subunit beta type-4-like [K02736; EC 3.4.25.1]
* 135474786: proteasome subunit beta type-6-like [K02738; EC 3.4.25.1]
* 135480563: proteasome subunit beta type-7-like [K02739; EC 3.4.25.1]
* 135475377: proteasome subunit beta type-5-like [K02740; EC 3.4.25.1]
* 135467954: 26S proteasome regulatory subunit N1 [K03028]
* 135468063: 26S proteasome regulatory subunit N10 [K03029]
* 135463653: 26S proteasome non-ATPase regulatory subunit 14 [K03030]
* 135466280: 26S proteasome regulatory subunit N12 [K03031]
* 135479047: 26S proteasome regulatory subunit N2 [K03032]
* 135480244: 26S proteasome regulatory subunit N3 [K03033]
* 135480329: 26S proteasome regulatory subunit N5 [K03035]
* 135477518: 26S proteasome regulatory subunit N6 [K03036]
* 135470431: 26S proteasome regulatory subunit N7 [K03037]
* 135475851: 26S proteasome regulatory subunit N8 [K03038]
* 135472393: 26S proteasome regulatory subunit N9 [K03039]
* 135474674: 26S proteasome regulatory subunit T1 [K03061]
* 135466309: 26S proteasome regulatory subunit T2 [K03062]
* 135466438: 26S proteasome regulatory subunit T3 [K03063]
* 135469118: 26S proteasome regulatory subunit T4 [K03064]
* 135472638: 26S proteasome regulatory subunit T5 [K03065]
* 135478330: 26S proteasome regulatory subunit T6 [K03066]
* 135463707: 26S proteasome regulatory subunit N13 [K06691]
* 135473778: 26S proteasome regulatory subunit N4 [K06693]
* 135477605: proteasome activator complex subunit 3-like [K06698]
* 135468506: proteasome activator subunit 4 [K06699]
* 135464015: proteasome inhibitor PI31 subunit-like [K06700]
* 135461636: 26 proteasome complex subunit DSS1 [K10881]
* 135472910: proteasome maturation protein [K11599]
